# Protein homeostasis > ubiquitin-proteasome system > ubiquitin-fold protein conjugation > UFM conjugation

Organism: Chlamydomonas reinhardtii
Source: MapMan bin assignment (PLAZA 5.0)

Protein homeostasis > ubiquitin-proteasome system > ubiquitin-fold protein conjugation > UFM conjugation > UFM-activating E1 protein (1):
- CHLRE_13g582350v5 (uncharacterized protein)

Protein homeostasis > ubiquitin-proteasome system > ubiquitin-fold protein conjugation > UFM conjugation > UFM-conjugation E2 protein (1):
- CHLRE_02g142350v5 (uncharacterized protein)

Protein homeostasis > ubiquitin-proteasome system > ubiquitin-fold protein conjugation > UFM conjugation > UFM-ligase E3 protein (1):
CHLRE_16g686650v5

Identifier: 19.2.2.6
Parent bin: Protein homeostasis > ubiquitin-proteasome system > ubiquitin-fold protein conjugation
Child terms with annotated genes: Protein homeostasis > ubiquitin-proteasome system > ubiquitin-fold protein conjugation > UFM conjugation > UFM-activating E1 protein (1); Protein homeostasis > ubiquitin-proteasome system > ubiquitin-fold protein conjugation > UFM conjugation > UFM-conjugation E2 protein (1); Protein homeostasis > ubiquitin-proteasome system > ubiquitin-fold protein conjugation > UFM conjugation > UFM-ligase E3 protein (1)
